L-lysine biosynthesis via DAP pathway in Acidianus brierleyi

Class: Amino-acid biosynthesis. Proteins placed by automatic annotation (unreviewed entries).

Sub-pathway: (S)-tetrahydrodipicolinate from L-aspartate
Step 1 of 4: aspartate kinase (EC 2.7.2.4). Genes: DFR85_10630 (A0A2U9IGC9)
  L-aspartate + ATP = 4-phospho-L-aspartate + ADP [RHEA:23776]

Sub-pathway: LL-2,6-diaminopimelate from (S)-tetrahydrodipicolinate (succinylase route)
Step 3 of 3: succinyl-diaminopimelate desuccinylase (EC 3.5.1.18). Genes: DFR85_12490 (A0A2U9IGW7)
  N-succinyl-(2S,6S)-2,6-diaminopimelate + H2O = (2S,6S)-2,6-diaminopimelate + succinate [RHEA:22608]
